Propanoate degradation in Tessaracoccus defluvii

Class: Organic acid metabolism. Proteins placed by automatic annotation (unreviewed entries).

Member: aconitate hydratase (EC 4.2.1.3); 2-methylisocitrate dehydratase (EC 4.2.1.99). Genes: acnA (H9L22_05825, A0A7H0H8J7)
  citrate = D-threo-isocitrate [RHEA:10336]
  (2S,3R)-3-hydroxybutane-1,2,3-tricarboxylate = 2-methyl-cis-aconitate + H2O [RHEA:17941]
Member: 3-isopropylmalate dehydratase (EC 4.2.1.33). Genes: leuC (H9L22_03850, A0A7H0H7P6)
  (2R,3S)-3-isopropylmalate = (2S)-2-isopropylmalate [RHEA:32287]
